Pathway: Ascorbate and aldarate metabolism - Acinetobacter proteolyticus
KEGG pathway aprl00053
Organism: Acinetobacter proteolyticus (Prokaryotes > Bacteria > other Gammaproteobacteria > Acinetobacter)
Genes are placed on KEGG's reference pathway by orthology. The organism may not use every step.
Only part of this genome's gene assignments is listed here.
Class: Metabolism > Carbohydrate metabolism

## Reactions
- UDP-glucose => UDP-glucuronate. UDP-glucose + H2O + 2 NAD+ <=> UDP-glucuronate + 2 NADH + 2 H+ (R00286, EC 1.1.1.22). Catalysed by UDPglucose 6-dehydrogenase: PY247_05155.
- 2,5-Dioxopentanoate <=> 2-Oxoglutarate. 2,5-Dioxopentanoate + NADP+ + H2O <=> 2-Oxoglutarate + NADPH + H+ (R00264, EC 1.2.1.26). Catalysed by 2,5-dioxopentanoate dehydrogenase: PY247_15235, PY247_17830.
